One subsystem of EMBL GEMs Bartonella apis BBC0122, a genome-scale metabolic model of Bartonella apis BBC0122: 74 reactions and 33 genes.
The model file names no subsystems; reactions are grouped by the subsystem or pathway that their identifiers have in BiGG, VMH, KEGG or MetaCyc, so a group may be only a fragment of its pathway.

reaction | equation | compartment | EC | gene rule | PMID
Adenylate kinase | AMP + ATP <=> 2 ADP | cytosol | 2.7.4.3 | WP_077992500.1 | -
Adentylate kinase (GTP) | AMP + GTP <=> ADP + GDP | cytosol | 2.7.4.4 | WP_077992500.1 | -
ADPribose diphosphatase | ADPribose + H2O => AMP + 2 H+ + Alpha-D-Ribose 5-phosphate | cytosol | 3.6.1.13 | WP_077991287.1 | -
Adenine phosphoribosyltransferase | Adenine + 5-Phospho-alpha-D-ribose 1-diphosphate => AMP + Diphosphate | cytosol | 2.4.2.8 | WP_077993014.1 | -
ATP amine hydrolysis (spontaneous) | ATP + H+ + H2O => ITP + Ammonium | cytosol | 3.5.4.18 | none (spontaneous) | -
Adentylate kinase (ITP) | AMP + ITP <=> ADP + IDP | cytosol | - | WP_077992500.1 | -
Nucleoside triphosphate pyrophosphorylase (itp) | H2O + ITP => H+ + IMP + Diphosphate | cytosol | 3.6.1.8 | WP_077990266.1 | -
5'-nucleotidase (IMP) | H2O + IMP => Inosine + Phosphate | cytosol | 3.1.3.5 | WP_077991787.1 | -
Insosine kinase | ATP + Inosine => ADP + H+ + IMP | cytosol | 2.7.1.73 | - | -
Cytosine deaminase | Cytosine + H+ + H2O => Ammonium + Uracil | cytosol | 3.5.4.1 | WP_077990726.1 | -
Dihydrouracil dehydrogenase (NAD) | 5,6-dihydrouracil + NAD+ <=> H+ + NADH + Uracil | cytosol | 1.3.1.1 | - | -
Pyrimidine-nucleoside phosphorylase (uracil) | Phosphate + Uridine <=> Alpha-D-Ribose 1-phosphate + Uracil | cytosol | 2.4.2.3 | - | -
Uracil phosphoribosyltransferase | 5-Phospho-alpha-D-ribose 1-diphosphate + Uracil => Diphosphate + UMP | cytosol | 2.4.2.9 | WP_077990479.1 | -
5'-nucleotidase (UMP) | H2O + UMP => Phosphate + Uridine | cytosol | 3.1.3.5 | WP_077991678.1 or WP_077991787.1 | -
UMP kinase | ATP + UMP <=> ADP + UDP | cytosol | 2.7.4.4 | WP_077990539.1 or WP_077991894.1 | -
Cytidylate kinase (CMP) | ATP + CMP <=> ADP + CDP | cytosol | 2.7.4.25 | WP_077990539.1 | -
Nucleoside-diphosphate kinase (ATP:CDP) | ATP + CDP <=> ADP + CTP | cytosol | 2.7.4.6 | WP_077991751.1 or WP_077992500.1 | -
Nucleoside triphosphate pyrophosphorylase (ctp) | CTP + H2O => CMP + H+ + Diphosphate | cytosol | 3.6.1.8 | WP_077991287.1 or WP_077991987.1 | -
Ribonucleoside-diphosphate reductase (CDP) | CDP + Reduced thioredoxin => DCDP + H2O + Oxidized thioredoxin | cytosol | 1.17.4.1 | WP_077990394.1 or WP_077991934.1 or (WP_077991307.1 and WP_077991311.1) | -
Cytidylate kinase (dCMP) | ATP + DCMP <=> ADP + DCDP | cytosol | 2.7.4.25 | WP_077990539.1 | -
Nucleoside-diphosphate kinase (ATP:dCDP) | ATP + DCDP <=> ADP + DCTP | cytosol | 2.7.4.6 | WP_077991751.1 or WP_077992500.1 | -
Nucleoside triphosphate pyrophosphorylase (dctp) | DCTP + H2O => DCMP + H+ + Diphosphate | cytosol | 3.6.1.65 | WP_077991287.1 or WP_077991987.1 | -
5'-nucleotidase (dCMP) | DCMP + H2O => Deoxycytidine + Phosphate | cytosol | 3.1.3.89 | WP_077991787.1 | -
Ribonucleoside-diphosphate reductase (CDP) (glutaredoxin) | CDP + Glutaredoxin (reduced) => DCDP + Glutaredoxin (oxidized) + H2O | cytosol | - | (WP_077991271.1 and WP_077991307.1 and WP_077991311.1) or (WP_077991307.1 and WP_077991311.1 and WP_077992322.1) or (WP_077991307.1 and WP_077991311.1 and WP_077992427.1) | -
Diguanylate cyclase | 2 GTP => 2 Diphosphate + Cyclic diguanosine monophosphate | cytosol | - | WP_077990245.1 or WP_077990387.1 or WP_077990894.1 or WP_077991444.1 or WP_077991830.1 | -
GTP amine hydrolysis (spontaneous) | GTP + H+ + H2O => Ammonium + XTP | cytosol | - | none (spontaneous) | -
Nucleoside triphosphate pyrophosphorylase (xtp) | H2O + XTP => H+ + Diphosphate + Xanthosine 5'-phosphate | cytosol | 3.6.1.66 | WP_077990266.1 | -
5'-nucleotidase (XMP) | H2O + Xanthosine 5'-phosphate => Phosphate + Xanthosine | cytosol | 3.1.3.5 | WP_077991787.1 | -
Guanine phosphoribosyltransferase | Guanine + 5-Phospho-alpha-D-ribose 1-diphosphate => GMP + Diphosphate | cytosol | 2.4.2.8 | WP_077992167.1 or WP_077994108.1 | -
Guanylate kinase (GMP:ATP) | ATP + GMP <=> ADP + GDP | cytosol | 2.7.4.8 | WP_077991727.1 | -
5'-nucleotidase (GMP) | GMP + H2O => Guanosine + Phosphate | cytosol | 3.1.3.5 | WP_077991787.1 | -
Guanosine kinase | ATP + Guanosine => ADP + GMP + H+ | cytosol | 2.7.1.73 | - | -
Linear diguanylate phosphodiesterase | H2O + 5-Phosphoguanylyl(3->5)guanosine => 2 GMP + H+ | cytosol | - | - | -
Nucleoside-diphosphate kinase (ATP:GDP) | ATP + GDP <=> ADP + GTP | cytosol | 2.7.4.6 | WP_077991751.1 or WP_077992500.1 | -
Nucleoside-diphosphate kinase (ATP:UDP) | ATP + UDP <=> ADP + UTP | cytosol | 2.7.4.6 | WP_077991751.1 or WP_077992500.1 | -
Nucleoside triphosphate pyrophosphorylase (utp) | H2O + UTP => H+ + Diphosphate + UMP | cytosol | 3.6.1.8 | WP_077991987.1 | -
Nicotinate-nucleotide adenylyltransferase | ATP + H+ + Nicotinate D-ribonucleotide <=> Deamino-NAD+ + Diphosphate | cytosol | 2.7.7.18 | WP_077994452.1 | -
5'-nucleotidase (CMP) | CMP + H2O => Cytidine + Phosphate | cytosol | 3.1.3.91 | WP_077991787.1 | -
5'-nucleotidase (AMP) | AMP + H2O => Adenosine + Phosphate | cytosol | 3.1.3.5 | WP_077991787.1 | -
Adenosine kinase | Adenosine + ATP => ADP + AMP + H+ | cytosol | 2.7.1.74 | WP_077992500.1 | -
Nucleoside triphosphate pyrophosphorylase (gtp) | GTP + H2O => GMP + H+ + Diphosphate | cytosol | 3.6.1.8 | WP_077991287.1 or WP_077991987.1 | -
Nucleoside triphosphate pyrophosphorylase (atp) | ATP + H2O => AMP + H+ + Diphosphate | cytosol | 3.6.1.8 | WP_077991987.1 | -
Ribonucleoside-diphosphate reductase (ADP) | ADP + Reduced thioredoxin => DADP + H2O + Oxidized thioredoxin | cytosol | 1.17.4.1 | WP_077990394.1 or WP_077991934.1 | -
Deoxyadenylate kinase | ATP + DAMP <=> ADP + DADP | cytosol | 2.7.4.3 | WP_077992500.1 or WP_077993026.1 | -
Nucleoside-diphosphate kinase (ATP:dADP) | ATP + DADP <=> ADP + DATP | cytosol | 2.7.4.6 | WP_077991751.1 or WP_077992500.1 | -
DATP amine hydrolysis (spontaneous) | DATP + H+ + H2O => DITP + Ammonium | cytosol | - | none (spontaneous) | -
Nucleoside triphosphate pyrophosphorylase (ditp) | DITP + H2O => DIMP + H+ + Diphosphate | cytosol | 3.6.1.66 | WP_077990266.1 | -
5'-nucleotidase (dIMP) | DIMP + H2O => Deoxyinosine + Phosphate | cytosol | - | WP_077991787.1 | -
Purine-nucleoside phosphorylase (Deoxyinosine) | Deoxyinosine + Phosphate <=> 2-Deoxy-D-ribose 1-phosphate + Hypoxanthine | cytosol | 2.4.2.4 | - | -
Hypoxanthine phosphoribosyltransferase (Hypoxanthine) | Hypoxanthine + 5-Phospho-alpha-D-ribose 1-diphosphate => IMP + Diphosphate | cytosol | 2.4.2.8 | WP_077992167.1 or WP_077994108.1 | -
Nucleoside triphosphate pyrophosphorylase (datp) | DATP + H2O => DAMP + H+ + Diphosphate | cytosol | 3.6.1.19 | WP_077991987.1 | -
5'-nucleotidase (dAMP) | DAMP + H2O => Deoxyadenosine + Phosphate | cytosol | 3.1.3.89 | WP_077991787.1 | -
Ribonucleoside-diphosphate reductase (ADP) (glutaredoxin) | ADP + Glutaredoxin (reduced) => DADP + Glutaredoxin (oxidized) + H2O | cytosol | - | (WP_077991271.1 and WP_077991307.1 and WP_077991311.1) or (WP_077991307.1 and WP_077991311.1 and WP_077992322.1) or (WP_077991307.1 and WP_077991311.1 and WP_077992427.1) | -
Ribonucleoside-diphosphate reductase (GDP) | GDP + Reduced thioredoxin => DGDP + H2O + Oxidized thioredoxin | cytosol | 1.17.4.1 | WP_077990394.1 or WP_077991934.1 or (WP_077991307.1 and WP_077991311.1) | -
Deoxyguanylate kinase (dGMP:ATP) | ATP + DGMP <=> ADP + DGDP | cytosol | 2.7.4.8 | WP_077991727.1 | -
Nucleoside-diphosphate kinase (ATP:dGDP) | ATP + DGDP <=> ADP + DGTP | cytosol | 2.7.4.6 | WP_077991751.1 or WP_077992500.1 | -
Nucleoside triphosphate pyrophosphorylase (dgtp) | DGTP + H2O => DGMP + H+ + Diphosphate | cytosol | 3.6.1.19 | WP_077991287.1 or WP_077991987.1 | -
5'-nucleotidase (dGMP) | DGMP + H2O => Deoxyguanosine + Phosphate | cytosol | 3.1.3.89 | WP_077991787.1 | -
Nucleoside triphosphate tripolyhydrolase | DGTP + H2O => Deoxyguanosine + Inorganic triphosphate | cytosol | 3.1.5.1 | WP_077992263.1 | -
Ribonucleoside-diphosphate reductase (GDP) (glutaredoxin) | GDP + Glutaredoxin (reduced) => DGDP + Glutaredoxin (oxidized) + H2O | cytosol | - | (WP_077991271.1 and WP_077991307.1 and WP_077991311.1) or (WP_077991307.1 and WP_077991311.1 and WP_077992322.1) or (WP_077991307.1 and WP_077991311.1 and WP_077992427.1) | -
Ribonucleoside-diphosphate reductase (UDP) | Reduced thioredoxin + UDP => DUDP + H2O + Oxidized thioredoxin | cytosol | 1.17.4.1 | WP_077990394.1 or WP_077991934.1 | -
Nucleoside-diphosphate kinase (ATP:dUDP) | ATP + DUDP <=> ADP + DUTP | cytosol | 2.7.4.6 | WP_077991751.1 or WP_077992500.1 | -
DUTP diphosphatase | DUTP + H2O => DUMP + H+ + Diphosphate | cytosol | 3.6.1.23 | WP_077991987.1 or WP_077993926.1 | -
5'-nucleotidase (dUMP) | DUMP + H2O => Deoxyuridine + Phosphate | cytosol | 3.1.3.89 | WP_077991678.1 or WP_077991787.1 | -
Deoxyuridine kinase (ATP:Deoxyuridine) | ATP + Deoxyuridine => ADP + DUMP + H+ | cytosol | 2.7.1.21 | - | -
Thymidylate synthase | DUMP + 5,10-Methylenetetrahydrofolate => 7,8-Dihydrofolate + DTMP | cytosol | 2.1.1.45 | WP_077991924.1 | -
DTMP kinase | ATP + DTMP <=> ADP + DTDP | cytosol | 2.7.4.9 | WP_077992169.1 | -
Nucleoside-diphosphate kinase (ATP:dTDP) | ATP + DTDP <=> ADP + DTTP | cytosol | 2.7.4.6 | WP_077991751.1 or WP_077992500.1 | -
Nucleoside triphosphate pyrophosphorylase (dttp) | DTTP + H2O => DTMP + H+ + Diphosphate | cytosol | 3.6.1.19 | WP_077991987.1 | -
5'-nucleotidase (dTMP) | DTMP + H2O => Phosphate + Thymidine | cytosol | 3.1.3.89 | WP_077991678.1 or WP_077991787.1 | -
Thymidine kinase (ATP:thymidine) | ATP + Thymidine => ADP + DTMP + H+ | cytosol | 2.7.1.21 | - | -
Uridylate kinase (dUMP) | ATP + DUMP <=> ADP + DUDP | cytosol | 2.7.4.9 | WP_077991894.1 | -
Ribonucleoside-diphosphate reductase (UDP) (glutaredoxin) | Glutaredoxin (reduced) + UDP => DUDP + Glutaredoxin (oxidized) + H2O | cytosol | - | (WP_077991271.1 and WP_077991307.1 and WP_077991311.1) or (WP_077991307.1 and WP_077991311.1 and WP_077992322.1) or (WP_077991307.1 and WP_077991311.1 and WP_077992427.1) | -
Xanthine phosphoribosyltransferase | 5-Phospho-alpha-D-ribose 1-diphosphate + Xanthine => Diphosphate + Xanthosine 5'-phosphate | cytosol | 2.4.2.8 | WP_077992167.1 | -

Genes: WP_077992500.1, WP_077991287.1, WP_077993014.1, WP_077990726.1, WP_077990539.1, WP_077993026.1, WP_077991727.1, WP_077990245.1, WP_077990387.1, WP_077990894.1, WP_077991444.1, WP_077991830.1, WP_077992169.1, WP_077991987.1, WP_077993926.1, WP_077992167.1, WP_077994108.1, WP_077991751.1, WP_077994452.1, WP_077991678.1, WP_077991787.1, WP_077990266.1, WP_077992263.1, WP_077990394.1, WP_077991934.1, WP_077991271.1, WP_077991307.1, WP_077991311.1, WP_077992322.1, WP_077992427.1, WP_077991924.1, WP_077991894.1, WP_077990479.1

Subsystem: Nucleotide Salvage Pathway